L-isoleucine biosynthesis in Conexibacter woesei DSM 14684

Class: Amino-acid biosynthesis. Proteins placed by automatic annotation (unreviewed entries).

Sub-pathway: 2-oxobutanoate from pyruvate
Step 1 of 3: (R)-citramalate synthase (EC 2.3.3.21). Genes: Cwoe_3546 (D3F0A4)
  pyruvate + acetyl-CoA + H2O = (3R)-citramalate + CoA + H(+) [RHEA:19045]

Sub-pathway: L-isoleucine from 2-oxobutanoate
Step 1 of 4: acetolactate synthase (EC 2.2.1.6). Genes: Cwoe_3579 (D3F0D7), Cwoe_3580 (D3F0D8), Cwoe_2671 (D3F9M8), Cwoe_3352 (D3FF53)
  2 pyruvate + H(+) = (2S)-2-acetolactate + CO2 [RHEA:25249]
Step 2 of 4: ketol-acid reductoisomerase (NADP(+)) (EC 1.1.1.86); ketol-acid reductoisomerase [NAD(P)(+)] (EC 1.1.1.383). Genes: ilvC (Cwoe_3563, D3F0C1)
  (2R)-2,3-dihydroxy-3-methylbutanoate + NADP(+) = (2S)-2-acetolactate + NADPH + H(+) [RHEA:22068]
  (2R,3R)-2,3-dihydroxy-3-methylpentanoate + NADP(+) = (S)-2-ethyl-2-hydroxy-3-oxobutanoate + NADPH + H(+) [RHEA:13493]
Step 3 of 4: dihydroxy-acid dehydratase (EC 4.2.1.9). Genes: ilvD (Cwoe_3669, D3F1C3), ilvD (Cwoe_0419, D3F784)
  (2R,3R)-2,3-dihydroxy-3-methylpentanoate = (S)-3-methyl-2-oxopentanoate + H2O [RHEA:27694]
  (2R)-2,3-dihydroxy-3-methylbutanoate = 3-methyl-2-oxobutanoate + H2O [RHEA:24809]
Step 4 of 4: branched-chain-amino-acid transaminase (EC 2.6.1.42). Genes: ilvE (Cwoe_3547, D3F0A5)
  L-isoleucine + 2-oxoglutarate = (S)-3-methyl-2-oxopentanoate + L-glutamate [RHEA:24801]
  L-leucine + 2-oxoglutarate = 4-methyl-2-oxopentanoate + L-glutamate [RHEA:18321]
  L-valine + 2-oxoglutarate = 3-methyl-2-oxobutanoate + L-glutamate [RHEA:24813]
Step 4 of 4: branched-chain-amino-acid transaminase (EC 2.6.1.42). Genes: ilvE (Cwoe_1218, D3FDS3)
  L-isoleucine + 2-oxoglutarate = (S)-3-methyl-2-oxopentanoate + L-glutamate [RHEA:24801]
  L-valine + 2-oxoglutarate = 3-methyl-2-oxobutanoate + L-glutamate [RHEA:24813]
  L-leucine + 2-oxoglutarate = 4-methyl-2-oxopentanoate + L-glutamate [RHEA:18321]
